Coenzyme A biosynthesis in Fischerella thermalis JSC-11

Class: Cofactor biosynthesis. Proteins placed by automatic annotation (unreviewed entries).

Sub-pathway: CoA from (R)-pantothenate
Step 1 of 5: pantothenate kinase (EC 2.7.1.33). Genes: coaX (FJSC11DRAFT_2873, G6FVH6)
  (R)-pantothenate + ATP = (R)-4'-phosphopantothenate + ADP + H(+) [RHEA:16373]
Step 3 of 5: phosphopantothenoylcysteine decarboxylase (EC 4.1.1.36); phosphopantothenate--cysteine ligase (CTP) (EC 6.3.2.5). Genes: coaBC (FJSC11DRAFT_0910, G6FPW3)
  N-[(R)-4-phosphopantothenoyl]-L-cysteine + H(+) = (R)-4'-phosphopantetheine + CO2 [RHEA:16793]
  (R)-4'-phosphopantothenate + L-cysteine + CTP = N-[(R)-4-phosphopantothenoyl]-L-cysteine + CMP + diphosphate + H(+) [RHEA:19397]
Step 4 of 5: pantetheine-phosphate adenylyltransferase (EC 2.7.7.3). Genes: coaD (FJSC11DRAFT_1324, G6FR27)
  (R)-4'-phosphopantetheine + ATP + H(+) = 3'-dephospho-CoA + diphosphate [RHEA:19801]
Step 5 of 5: dephospho-CoA kinase (EC 2.7.1.24). Genes: coaE (FJSC11DRAFT_1414, G6FRB7)
  3'-dephospho-CoA + ATP = ADP + CoA + H(+) [RHEA:18245]
